ecModel_batch_improved (Yeast-Species-GEMs, ec_Tetrapisispora_phaffii_GEM): Glycerophospholipid metabolism (part 6 of 9)
Organism: Tetrapisispora phaffii
1123 reactions and 44 genes.

679. MLCL (2-16:1, 3-16:1, 4-16:1):PC (1-18:0, 2-18:1) acyltransferase, mitochondrial membrane (r_2634), EC 2.3.1.23
   monolysocardiolipin (2-16:1, 3-16:1, 4-16:1) + phosphatidylcholine (1-18:0, 2-18:1) → cardiolipin (1-18:1, 2-16:1, 3-16:1, 4-16:1) + 1-acylglycerophosphocholine (18:0)  (mitochondrial membrane)
   Genes: G8BSY4_TETPH

680. MLCL (2-16:1, 3-16:1, 4-16:1):PC (1-18:1, 2-18:1) acyltransferase, mitochondrial membrane (reversible) (r_2635_REV), EC 2.3.1.23
   cardiolipin (1-18:1, 2-16:1, 3-16:1, 4-16:1) + 1-acylglycerophosphocholine (18:1) → monolysocardiolipin (2-16:1, 3-16:1, 4-16:1) + phosphatidylcholine (1-18:1, 2-18:1)  (mitochondrial membrane)
   Genes: G8BSY4_TETPH

681. MLCL (2-16:1, 3-16:1, 4-16:1):PC (1-18:1, 2-18:1) acyltransferase, mitochondrial membrane (r_2635), EC 2.3.1.23
   monolysocardiolipin (2-16:1, 3-16:1, 4-16:1) + phosphatidylcholine (1-18:1, 2-18:1) → cardiolipin (1-18:1, 2-16:1, 3-16:1, 4-16:1) + 1-acylglycerophosphocholine (18:1)  (mitochondrial membrane)
   Genes: G8BSY4_TETPH

682. MLCL (1-18:1, 2-16:1, 4-16:1):PC (1-16:0, 2-16:1) acyltransferase, mitochondrial membrane (reversible) (r_2764_REV), EC 2.3.1.23
   cardiolipin (1-18:1, 2-16:1, 3-16:1, 4-16:1) + 1-acylglycerophosphocholine (16:0) → monolysocardiolipin (1-18:1, 2-16:1, 4-16:1) + phosphatidylcholine (1-16:0, 2-16:1)  (mitochondrial membrane)
   Genes: G8BSY4_TETPH

683. MLCL (1-18:1, 2-16:1, 4-16:1):PC (1-16:1, 2-16:1) acyltransferase, mitochondrial membrane (r_2765), EC 2.3.1.23
   monolysocardiolipin (1-18:1, 2-16:1, 4-16:1) + phosphatidylcholine (1-16:1, 2-16:1) → cardiolipin (1-18:1, 2-16:1, 3-16:1, 4-16:1) + 1-acylglycerophosphocholine (16:1)  (mitochondrial membrane)
   Genes: G8BSY4_TETPH

684. MLCL (1-18:1, 2-16:1, 4-16:1):PC (1-16:1, 2-16:1) acyltransferase, mitochondrial membrane (reversible) (r_2765_REV), EC 2.3.1.23
   cardiolipin (1-18:1, 2-16:1, 3-16:1, 4-16:1) + 1-acylglycerophosphocholine (16:1) → monolysocardiolipin (1-18:1, 2-16:1, 4-16:1) + phosphatidylcholine (1-16:1, 2-16:1)  (mitochondrial membrane)
   Genes: G8BSY4_TETPH

685. MLCL (1-18:1, 2-16:1, 4-16:1):PC (1-18:0, 2-16:1) acyltransferase, mitochondrial membrane (r_2766), EC 2.3.1.23
   monolysocardiolipin (1-18:1, 2-16:1, 4-16:1) + phosphatidylcholine (1-18:0, 2-16:1) → cardiolipin (1-18:1, 2-16:1, 3-16:1, 4-16:1) + 1-acylglycerophosphocholine (18:0)  (mitochondrial membrane)
   Genes: G8BSY4_TETPH

686. MLCL (1-18:1, 2-16:1, 4-16:1):PC (1-18:0, 2-16:1) acyltransferase, mitochondrial membrane (reversible) (r_2766_REV), EC 2.3.1.23
   cardiolipin (1-18:1, 2-16:1, 3-16:1, 4-16:1) + 1-acylglycerophosphocholine (18:0) → monolysocardiolipin (1-18:1, 2-16:1, 4-16:1) + phosphatidylcholine (1-18:0, 2-16:1)  (mitochondrial membrane)
   Genes: G8BSY4_TETPH

687. MLCL (1-18:1, 2-16:1, 4-16:1):PC (1-18:1, 2-16:1) acyltransferase, mitochondrial membrane (r_2767), EC 2.3.1.23
   monolysocardiolipin (1-18:1, 2-16:1, 4-16:1) + phosphatidylcholine (1-18:1, 2-16:1) → cardiolipin (1-18:1, 2-16:1, 3-16:1, 4-16:1) + 1-acylglycerophosphocholine (18:1)  (mitochondrial membrane)
   Genes: G8BSY4_TETPH

688. MLCL (1-18:1, 2-16:1, 4-16:1):PC (1-18:1, 2-16:1) acyltransferase, mitochondrial membrane (reversible) (r_2767_REV), EC 2.3.1.23
   cardiolipin (1-18:1, 2-16:1, 3-16:1, 4-16:1) + 1-acylglycerophosphocholine (18:1) → monolysocardiolipin (1-18:1, 2-16:1, 4-16:1) + phosphatidylcholine (1-18:1, 2-16:1)  (mitochondrial membrane)
   Genes: G8BSY4_TETPH

689. MLCL (1-18:1, 2-16:1, 4-16:1):PC (1-16:0, 2-18:1) acyltransferase, mitochondrial membrane (r_2768), EC 2.3.1.23
   monolysocardiolipin (1-18:1, 2-16:1, 4-16:1) + phosphatidylcholine (1-16:0, 2-18:1) → cardiolipin (1-18:1, 2-16:1, 3-18:1, 4-16:1) + 1-acylglycerophosphocholine (16:0)  (mitochondrial membrane)
   Genes: G8BSY4_TETPH

690. MLCL (2-16:1, 3-18:1, 4-16:1):PC (1-16:0, 2-18:1) acyltransferase, mitochondrial membrane (reversible) (r_2648_REV), EC 2.3.1.23
   cardiolipin (1-18:1, 2-16:1, 3-18:1, 4-16:1) + 1-acylglycerophosphocholine (16:0) → monolysocardiolipin (2-16:1, 3-18:1, 4-16:1) + phosphatidylcholine (1-16:0, 2-18:1)  (mitochondrial membrane)
   Genes: G8BSY4_TETPH

691. MLCL (2-16:1, 3-18:1, 4-16:1):PC (1-16:0, 2-18:1) acyltransferase, mitochondrial membrane (r_2648), EC 2.3.1.23
   monolysocardiolipin (2-16:1, 3-18:1, 4-16:1) + phosphatidylcholine (1-16:0, 2-18:1) → cardiolipin (1-18:1, 2-16:1, 3-18:1, 4-16:1) + 1-acylglycerophosphocholine (16:0)  (mitochondrial membrane)
   Genes: G8BSY4_TETPH

692. MLCL (2-16:1, 3-18:1, 4-16:1):PC (1-16:1, 2-18:1) acyltransferase, mitochondrial membrane (reversible) (r_2649_REV), EC 2.3.1.23
   cardiolipin (1-18:1, 2-16:1, 3-18:1, 4-16:1) + 1-acylglycerophosphocholine (16:1) → monolysocardiolipin (2-16:1, 3-18:1, 4-16:1) + phosphatidylcholine (1-16:1, 2-18:1)  (mitochondrial membrane)
   Genes: G8BSY4_TETPH

693. MLCL (2-16:1, 3-18:1, 4-16:1):PC (1-16:1, 2-18:1) acyltransferase, mitochondrial membrane (r_2649), EC 2.3.1.23
   monolysocardiolipin (2-16:1, 3-18:1, 4-16:1) + phosphatidylcholine (1-16:1, 2-18:1) → cardiolipin (1-18:1, 2-16:1, 3-18:1, 4-16:1) + 1-acylglycerophosphocholine (16:1)  (mitochondrial membrane)
   Genes: G8BSY4_TETPH

694. MLCL (2-16:1, 3-18:1, 4-16:1):PC (1-18:0, 2-18:1) acyltransferase, mitochondrial membrane (reversible) (r_2650_REV), EC 2.3.1.23
   cardiolipin (1-18:1, 2-16:1, 3-18:1, 4-16:1) + 1-acylglycerophosphocholine (18:0) → monolysocardiolipin (2-16:1, 3-18:1, 4-16:1) + phosphatidylcholine (1-18:0, 2-18:1)  (mitochondrial membrane)
   Genes: G8BSY4_TETPH

695. MLCL (2-16:1, 3-18:1, 4-16:1):PC (1-18:0, 2-18:1) acyltransferase, mitochondrial membrane (r_2650), EC 2.3.1.23
   monolysocardiolipin (2-16:1, 3-18:1, 4-16:1) + phosphatidylcholine (1-18:0, 2-18:1) → cardiolipin (1-18:1, 2-16:1, 3-18:1, 4-16:1) + 1-acylglycerophosphocholine (18:0)  (mitochondrial membrane)
   Genes: G8BSY4_TETPH

696. MLCL (2-16:1, 3-18:1, 4-16:1):PC (1-18:1, 2-18:1) acyltransferase, mitochondrial membrane (reversible) (r_2651_REV), EC 2.3.1.23
   cardiolipin (1-18:1, 2-16:1, 3-18:1, 4-16:1) + 1-acylglycerophosphocholine (18:1) → monolysocardiolipin (2-16:1, 3-18:1, 4-16:1) + phosphatidylcholine (1-18:1, 2-18:1)  (mitochondrial membrane)
   Genes: G8BSY4_TETPH

697. MLCL (2-16:1, 3-18:1, 4-16:1):PC (1-18:1, 2-18:1) acyltransferase, mitochondrial membrane (r_2651), EC 2.3.1.23
   monolysocardiolipin (2-16:1, 3-18:1, 4-16:1) + phosphatidylcholine (1-18:1, 2-18:1) → cardiolipin (1-18:1, 2-16:1, 3-18:1, 4-16:1) + 1-acylglycerophosphocholine (18:1)  (mitochondrial membrane)
   Genes: G8BSY4_TETPH

698. MLCL (1-18:1, 2-16:1, 4-16:1):PC (1-16:0, 2-18:1) acyltransferase, mitochondrial membrane (reversible) (r_2768_REV), EC 2.3.1.23
   cardiolipin (1-18:1, 2-16:1, 3-18:1, 4-16:1) + 1-acylglycerophosphocholine (16:0) → monolysocardiolipin (1-18:1, 2-16:1, 4-16:1) + phosphatidylcholine (1-16:0, 2-18:1)  (mitochondrial membrane)
   Genes: G8BSY4_TETPH

699. MLCL (1-18:1, 2-16:1, 4-16:1):PC (1-16:1, 2-18:1) acyltransferase, mitochondrial membrane (r_2769), EC 2.3.1.23
   monolysocardiolipin (1-18:1, 2-16:1, 4-16:1) + phosphatidylcholine (1-16:1, 2-18:1) → cardiolipin (1-18:1, 2-16:1, 3-18:1, 4-16:1) + 1-acylglycerophosphocholine (16:1)  (mitochondrial membrane)
   Genes: G8BSY4_TETPH

700. MLCL (1-18:1, 2-16:1, 4-16:1):PC (1-16:1, 2-18:1) acyltransferase, mitochondrial membrane (reversible) (r_2769_REV), EC 2.3.1.23
   cardiolipin (1-18:1, 2-16:1, 3-18:1, 4-16:1) + 1-acylglycerophosphocholine (16:1) → monolysocardiolipin (1-18:1, 2-16:1, 4-16:1) + phosphatidylcholine (1-16:1, 2-18:1)  (mitochondrial membrane)
   Genes: G8BSY4_TETPH

701. MLCL (1-18:1, 2-16:1, 4-16:1):PC (1-18:0, 2-18:1) acyltransferase, mitochondrial membrane (r_2770), EC 2.3.1.23
   monolysocardiolipin (1-18:1, 2-16:1, 4-16:1) + phosphatidylcholine (1-18:0, 2-18:1) → cardiolipin (1-18:1, 2-16:1, 3-18:1, 4-16:1) + 1-acylglycerophosphocholine (18:0)  (mitochondrial membrane)
   Genes: G8BSY4_TETPH

702. MLCL (1-18:1, 2-16:1, 4-16:1):PC (1-18:0, 2-18:1) acyltransferase, mitochondrial membrane (reversible) (r_2770_REV), EC 2.3.1.23
   cardiolipin (1-18:1, 2-16:1, 3-18:1, 4-16:1) + 1-acylglycerophosphocholine (18:0) → monolysocardiolipin (1-18:1, 2-16:1, 4-16:1) + phosphatidylcholine (1-18:0, 2-18:1)  (mitochondrial membrane)
   Genes: G8BSY4_TETPH

703. MLCL (1-18:1, 2-16:1, 4-16:1):PC (1-18:1, 2-18:1) acyltransferase, mitochondrial membrane (r_2771), EC 2.3.1.23
   monolysocardiolipin (1-18:1, 2-16:1, 4-16:1) + phosphatidylcholine (1-18:1, 2-18:1) → cardiolipin (1-18:1, 2-16:1, 3-18:1, 4-16:1) + 1-acylglycerophosphocholine (18:1)  (mitochondrial membrane)
   Genes: G8BSY4_TETPH

704. MLCL (1-18:1, 2-16:1, 4-16:1):PC (1-18:1, 2-18:1) acyltransferase, mitochondrial membrane (reversible) (r_2771_REV), EC 2.3.1.23
   cardiolipin (1-18:1, 2-16:1, 3-18:1, 4-16:1) + 1-acylglycerophosphocholine (18:1) → monolysocardiolipin (1-18:1, 2-16:1, 4-16:1) + phosphatidylcholine (1-18:1, 2-18:1)  (mitochondrial membrane)
   Genes: G8BSY4_TETPH

705. MLCL (2-16:1, 3-18:0, 4-16:1):PC (1-18:1, 2-18:1) acyltransferase, mitochondrial membrane (r_2643), EC 2.3.1.23
   monolysocardiolipin (2-16:1, 3-18:0, 4-16:1) + phosphatidylcholine (1-18:1, 2-18:1) → cardiolipin (1-18:1, 2-16:1, 3-18:0, 4-16:1) + 1-acylglycerophosphocholine (18:1)  (mitochondrial membrane)
   Genes: G8BSY4_TETPH

706. CL (1-18:1, 2-16:1, 3-18:0, 4-16:1) phospholipase (3-position), mitochondrial membrane (r_2612), EC 3.5.1.-
   H2O + cardiolipin (1-18:1, 2-16:1, 3-18:0, 4-16:1) → H+ + stearate + monolysocardiolipin (1-18:1, 2-16:1, 4-16:1)  (mitochondrial membrane)
   Genes: G8C1S1_TETPH

707. MLCL (2-16:1, 3-18:0, 4-16:1):PC (1-16:0, 2-18:1) acyltransferase, mitochondrial membrane (reversible) (r_2640_REV), EC 2.3.1.23
   cardiolipin (1-18:1, 2-16:1, 3-18:0, 4-16:1) + 1-acylglycerophosphocholine (16:0) → monolysocardiolipin (2-16:1, 3-18:0, 4-16:1) + phosphatidylcholine (1-16:0, 2-18:1)  (mitochondrial membrane)
   Genes: G8BSY4_TETPH

708. MLCL (2-16:1, 3-18:0, 4-16:1):PC (1-16:0, 2-16:1) acyltransferase, mitochondrial membrane (r_2636), EC 2.3.1.23
   monolysocardiolipin (2-16:1, 3-18:0, 4-16:1) + phosphatidylcholine (1-16:0, 2-16:1) → cardiolipin (1-16:1, 2-16:1, 3-18:0, 4-16:1) + 1-acylglycerophosphocholine (16:0)  (mitochondrial membrane)
   Genes: G8BSY4_TETPH

709. CL (1-16:1, 2-16:1, 3-18:0, 4-16:1) phospholipase (3-position), mitochondrial membrane (r_2606), EC 3.5.1.-
   H2O + cardiolipin (1-16:1, 2-16:1, 3-18:0, 4-16:1) → H+ + stearate + monolysocardiolipin (1-16:1, 2-16:1, 4-16:1)  (mitochondrial membrane)
   Genes: G8C1S1_TETPH

710. MLCL (2-16:1, 3-18:0, 4-16:1):PC (1-16:0, 2-16:1) acyltransferase, mitochondrial membrane (reversible) (r_2636_REV), EC 2.3.1.23
   cardiolipin (1-16:1, 2-16:1, 3-18:0, 4-16:1) + 1-acylglycerophosphocholine (16:0) → monolysocardiolipin (2-16:1, 3-18:0, 4-16:1) + phosphatidylcholine (1-16:0, 2-16:1)  (mitochondrial membrane)
   Genes: G8BSY4_TETPH

711. MLCL (2-16:1, 3-18:0, 4-16:1):PC (1-16:1, 2-16:1) acyltransferase, mitochondrial membrane (r_2637), EC 2.3.1.23
   monolysocardiolipin (2-16:1, 3-18:0, 4-16:1) + phosphatidylcholine (1-16:1, 2-16:1) → cardiolipin (1-16:1, 2-16:1, 3-18:0, 4-16:1) + 1-acylglycerophosphocholine (16:1)  (mitochondrial membrane)
   Genes: G8BSY4_TETPH

712. MLCL (2-16:1, 3-18:0, 4-16:1):PC (1-16:1, 2-16:1) acyltransferase, mitochondrial membrane (reversible) (r_2637_REV), EC 2.3.1.23
   cardiolipin (1-16:1, 2-16:1, 3-18:0, 4-16:1) + 1-acylglycerophosphocholine (16:1) → monolysocardiolipin (2-16:1, 3-18:0, 4-16:1) + phosphatidylcholine (1-16:1, 2-16:1)  (mitochondrial membrane)
   Genes: G8BSY4_TETPH

713. MLCL (2-16:1, 3-18:0, 4-16:1):PC (1-18:0, 2-16:1) acyltransferase, mitochondrial membrane (r_2638), EC 2.3.1.23
   monolysocardiolipin (2-16:1, 3-18:0, 4-16:1) + phosphatidylcholine (1-18:0, 2-16:1) → cardiolipin (1-16:1, 2-16:1, 3-18:0, 4-16:1) + 1-acylglycerophosphocholine (18:0)  (mitochondrial membrane)
   Genes: G8BSY4_TETPH

714. MLCL (2-16:1, 3-18:0, 4-16:1):PC (1-18:0, 2-16:1) acyltransferase, mitochondrial membrane (reversible) (r_2638_REV), EC 2.3.1.23
   cardiolipin (1-16:1, 2-16:1, 3-18:0, 4-16:1) + 1-acylglycerophosphocholine (18:0) → monolysocardiolipin (2-16:1, 3-18:0, 4-16:1) + phosphatidylcholine (1-18:0, 2-16:1)  (mitochondrial membrane)
   Genes: G8BSY4_TETPH

715. MLCL (2-16:1, 3-18:0, 4-16:1):PC (1-18:1, 2-16:1) acyltransferase, mitochondrial membrane (r_2639), EC 2.3.1.23
   monolysocardiolipin (2-16:1, 3-18:0, 4-16:1) + phosphatidylcholine (1-18:1, 2-16:1) → cardiolipin (1-16:1, 2-16:1, 3-18:0, 4-16:1) + 1-acylglycerophosphocholine (18:1)  (mitochondrial membrane)
   Genes: G8BSY4_TETPH

716. MLCL (2-16:1, 3-18:0, 4-16:1):PC (1-18:1, 2-16:1) acyltransferase, mitochondrial membrane (reversible) (r_2639_REV), EC 2.3.1.23
   cardiolipin (1-16:1, 2-16:1, 3-18:0, 4-16:1) + 1-acylglycerophosphocholine (18:1) → monolysocardiolipin (2-16:1, 3-18:0, 4-16:1) + phosphatidylcholine (1-18:1, 2-16:1)  (mitochondrial membrane)
   Genes: G8BSY4_TETPH

717. MLCL (2-16:1, 3-18:0, 4-16:1):PC (1-16:0, 2-18:1) acyltransferase, mitochondrial membrane (r_2640), EC 2.3.1.23
   monolysocardiolipin (2-16:1, 3-18:0, 4-16:1) + phosphatidylcholine (1-16:0, 2-18:1) → cardiolipin (1-18:1, 2-16:1, 3-18:0, 4-16:1) + 1-acylglycerophosphocholine (16:0)  (mitochondrial membrane)
   Genes: G8BSY4_TETPH

718. MLCL (2-16:1, 3-18:0, 4-16:1):PC (1-16:1, 2-18:1) acyltransferase, mitochondrial membrane (reversible) (r_2641_REV), EC 2.3.1.23
   cardiolipin (1-18:1, 2-16:1, 3-18:0, 4-16:1) + 1-acylglycerophosphocholine (16:1) → monolysocardiolipin (2-16:1, 3-18:0, 4-16:1) + phosphatidylcholine (1-16:1, 2-18:1)  (mitochondrial membrane)
   Genes: G8BSY4_TETPH

719. MLCL (2-16:1, 3-18:0, 4-16:1):PC (1-16:1, 2-18:1) acyltransferase, mitochondrial membrane (r_2641), EC 2.3.1.23
   monolysocardiolipin (2-16:1, 3-18:0, 4-16:1) + phosphatidylcholine (1-16:1, 2-18:1) → cardiolipin (1-18:1, 2-16:1, 3-18:0, 4-16:1) + 1-acylglycerophosphocholine (16:1)  (mitochondrial membrane)
   Genes: G8BSY4_TETPH

720. MLCL (2-16:1, 3-18:0, 4-16:1):PC (1-18:0, 2-18:1) acyltransferase, mitochondrial membrane (reversible) (r_2642_REV), EC 2.3.1.23
   cardiolipin (1-18:1, 2-16:1, 3-18:0, 4-16:1) + 1-acylglycerophosphocholine (18:0) → monolysocardiolipin (2-16:1, 3-18:0, 4-16:1) + phosphatidylcholine (1-18:0, 2-18:1)  (mitochondrial membrane)
   Genes: G8BSY4_TETPH

721. MLCL (2-16:1, 3-18:0, 4-16:1):PC (1-18:0, 2-18:1) acyltransferase, mitochondrial membrane (r_2642), EC 2.3.1.23
   monolysocardiolipin (2-16:1, 3-18:0, 4-16:1) + phosphatidylcholine (1-18:0, 2-18:1) → cardiolipin (1-18:1, 2-16:1, 3-18:0, 4-16:1) + 1-acylglycerophosphocholine (18:0)  (mitochondrial membrane)
   Genes: G8BSY4_TETPH

722. MLCL (2-16:1, 3-18:0, 4-16:1):PC (1-18:1, 2-18:1) acyltransferase, mitochondrial membrane (reversible) (r_2643_REV), EC 2.3.1.23
   cardiolipin (1-18:1, 2-16:1, 3-18:0, 4-16:1) + 1-acylglycerophosphocholine (18:1) → monolysocardiolipin (2-16:1, 3-18:0, 4-16:1) + phosphatidylcholine (1-18:1, 2-18:1)  (mitochondrial membrane)
   Genes: G8BSY4_TETPH

723. MLCL (2-16:1, 3-16:0, 4-18:1):PC (1-18:1, 2-18:1) acyltransferase, mitochondrial membrane (r_2659), EC 2.3.1.23
   monolysocardiolipin (2-16:1, 3-16:0, 4-18:1) + phosphatidylcholine (1-18:1, 2-18:1) → cardiolipin (1-18:1, 2-16:1, 3-16:0, 4-18:1) + 1-acylglycerophosphocholine (18:1)  (mitochondrial membrane)
   Genes: G8BSY4_TETPH

724. CL (1-18:1, 2-16:1, 3-16:0, 4-18:1) phospholipase (3-position), mitochondrial membrane (r_2613), EC 3.5.1.-
   H2O + cardiolipin (1-18:1, 2-16:1, 3-16:0, 4-18:1) → H+ + palmitate + monolysocardiolipin (1-18:1, 2-16:1, 4-18:1)  (mitochondrial membrane)
   Genes: G8C1S1_TETPH

725. MLCL (1-18:1, 2-16:1, 4-18:1):PC (1-16:0, 2-16:1) acyltransferase, mitochondrial membrane (r_2772), EC 2.3.1.23
   monolysocardiolipin (1-18:1, 2-16:1, 4-18:1) + phosphatidylcholine (1-16:0, 2-16:1) → cardiolipin (1-18:1, 2-16:1, 3-16:1, 4-18:1) + 1-acylglycerophosphocholine (16:0)  (mitochondrial membrane)
   Genes: G8BSY4_TETPH

726. MLCL (2-16:1, 3-16:1, 4-18:1):PC (1-16:0, 2-18:1) acyltransferase, mitochondrial membrane (reversible) (r_2664_REV), EC 2.3.1.23
   cardiolipin (1-18:1, 2-16:1, 3-16:1, 4-18:1) + 1-acylglycerophosphocholine (16:0) → monolysocardiolipin (2-16:1, 3-16:1, 4-18:1) + phosphatidylcholine (1-16:0, 2-18:1)  (mitochondrial membrane)
   Genes: G8BSY4_TETPH

727. MLCL (2-16:1, 3-16:1, 4-18:1):PC (1-16:0, 2-16:1) acyltransferase, mitochondrial membrane (r_2660), EC 2.3.1.23
   monolysocardiolipin (2-16:1, 3-16:1, 4-18:1) + phosphatidylcholine (1-16:0, 2-16:1) → cardiolipin (1-16:1, 2-16:1, 3-16:1, 4-18:1) + 1-acylglycerophosphocholine (16:0)  (mitochondrial membrane)
   Genes: G8BSY4_TETPH

728. MLCL (2-16:1, 3-16:1, 4-18:1):PC (1-16:0, 2-16:1) acyltransferase, mitochondrial membrane (reversible) (r_2660_REV), EC 2.3.1.23
   cardiolipin (1-16:1, 2-16:1, 3-16:1, 4-18:1) + 1-acylglycerophosphocholine (16:0) → monolysocardiolipin (2-16:1, 3-16:1, 4-18:1) + phosphatidylcholine (1-16:0, 2-16:1)  (mitochondrial membrane)
   Genes: G8BSY4_TETPH

729. MLCL (2-16:1, 3-16:1, 4-18:1):PC (1-16:1, 2-16:1) acyltransferase, mitochondrial membrane (r_2661), EC 2.3.1.23
   monolysocardiolipin (2-16:1, 3-16:1, 4-18:1) + phosphatidylcholine (1-16:1, 2-16:1) → cardiolipin (1-16:1, 2-16:1, 3-16:1, 4-18:1) + 1-acylglycerophosphocholine (16:1)  (mitochondrial membrane)
   Genes: G8BSY4_TETPH

730. MLCL (2-16:1, 3-16:1, 4-18:1):PC (1-16:1, 2-16:1) acyltransferase, mitochondrial membrane (reversible) (r_2661_REV), EC 2.3.1.23
   cardiolipin (1-16:1, 2-16:1, 3-16:1, 4-18:1) + 1-acylglycerophosphocholine (16:1) → monolysocardiolipin (2-16:1, 3-16:1, 4-18:1) + phosphatidylcholine (1-16:1, 2-16:1)  (mitochondrial membrane)
   Genes: G8BSY4_TETPH

731. MLCL (2-16:1, 3-16:1, 4-18:1):PC (1-18:0, 2-16:1) acyltransferase, mitochondrial membrane (r_2662), EC 2.3.1.23
   monolysocardiolipin (2-16:1, 3-16:1, 4-18:1) + phosphatidylcholine (1-18:0, 2-16:1) → cardiolipin (1-16:1, 2-16:1, 3-16:1, 4-18:1) + 1-acylglycerophosphocholine (18:0)  (mitochondrial membrane)
   Genes: G8BSY4_TETPH

732. MLCL (2-16:1, 3-16:1, 4-18:1):PC (1-18:0, 2-16:1) acyltransferase, mitochondrial membrane (reversible) (r_2662_REV), EC 2.3.1.23
   cardiolipin (1-16:1, 2-16:1, 3-16:1, 4-18:1) + 1-acylglycerophosphocholine (18:0) → monolysocardiolipin (2-16:1, 3-16:1, 4-18:1) + phosphatidylcholine (1-18:0, 2-16:1)  (mitochondrial membrane)
   Genes: G8BSY4_TETPH

733. MLCL (2-16:1, 3-16:1, 4-18:1):PC (1-18:1, 2-16:1) acyltransferase, mitochondrial membrane (r_2663), EC 2.3.1.23
   monolysocardiolipin (2-16:1, 3-16:1, 4-18:1) + phosphatidylcholine (1-18:1, 2-16:1) → cardiolipin (1-16:1, 2-16:1, 3-16:1, 4-18:1) + 1-acylglycerophosphocholine (18:1)  (mitochondrial membrane)
   Genes: G8BSY4_TETPH

734. MLCL (2-16:1, 3-16:1, 4-18:1):PC (1-18:1, 2-16:1) acyltransferase, mitochondrial membrane (reversible) (r_2663_REV), EC 2.3.1.23
   cardiolipin (1-16:1, 2-16:1, 3-16:1, 4-18:1) + 1-acylglycerophosphocholine (18:1) → monolysocardiolipin (2-16:1, 3-16:1, 4-18:1) + phosphatidylcholine (1-18:1, 2-16:1)  (mitochondrial membrane)
   Genes: G8BSY4_TETPH

735. MLCL (2-16:1, 3-16:1, 4-18:1):PC (1-16:0, 2-18:1) acyltransferase, mitochondrial membrane (r_2664), EC 2.3.1.23
   monolysocardiolipin (2-16:1, 3-16:1, 4-18:1) + phosphatidylcholine (1-16:0, 2-18:1) → cardiolipin (1-18:1, 2-16:1, 3-16:1, 4-18:1) + 1-acylglycerophosphocholine (16:0)  (mitochondrial membrane)
   Genes: G8BSY4_TETPH

736. MLCL (2-16:1, 3-16:1, 4-18:1):PC (1-16:1, 2-18:1) acyltransferase, mitochondrial membrane (reversible) (r_2665_REV), EC 2.3.1.23
   cardiolipin (1-18:1, 2-16:1, 3-16:1, 4-18:1) + 1-acylglycerophosphocholine (16:1) → monolysocardiolipin (2-16:1, 3-16:1, 4-18:1) + phosphatidylcholine (1-16:1, 2-18:1)  (mitochondrial membrane)
   Genes: G8BSY4_TETPH

737. MLCL (2-16:1, 3-16:1, 4-18:1):PC (1-16:1, 2-18:1) acyltransferase, mitochondrial membrane (r_2665), EC 2.3.1.23
   monolysocardiolipin (2-16:1, 3-16:1, 4-18:1) + phosphatidylcholine (1-16:1, 2-18:1) → cardiolipin (1-18:1, 2-16:1, 3-16:1, 4-18:1) + 1-acylglycerophosphocholine (16:1)  (mitochondrial membrane)
   Genes: G8BSY4_TETPH

738. MLCL (2-16:1, 3-16:1, 4-18:1):PC (1-18:0, 2-18:1) acyltransferase, mitochondrial membrane (reversible) (r_2666_REV), EC 2.3.1.23
   cardiolipin (1-18:1, 2-16:1, 3-16:1, 4-18:1) + 1-acylglycerophosphocholine (18:0) → monolysocardiolipin (2-16:1, 3-16:1, 4-18:1) + phosphatidylcholine (1-18:0, 2-18:1)  (mitochondrial membrane)
   Genes: G8BSY4_TETPH

739. MLCL (2-16:1, 3-16:1, 4-18:1):PC (1-18:0, 2-18:1) acyltransferase, mitochondrial membrane (r_2666), EC 2.3.1.23
   monolysocardiolipin (2-16:1, 3-16:1, 4-18:1) + phosphatidylcholine (1-18:0, 2-18:1) → cardiolipin (1-18:1, 2-16:1, 3-16:1, 4-18:1) + 1-acylglycerophosphocholine (18:0)  (mitochondrial membrane)
   Genes: G8BSY4_TETPH

740. MLCL (2-16:1, 3-16:1, 4-18:1):PC (1-18:1, 2-18:1) acyltransferase, mitochondrial membrane (reversible) (r_2667_REV), EC 2.3.1.23
   cardiolipin (1-18:1, 2-16:1, 3-16:1, 4-18:1) + 1-acylglycerophosphocholine (18:1) → monolysocardiolipin (2-16:1, 3-16:1, 4-18:1) + phosphatidylcholine (1-18:1, 2-18:1)  (mitochondrial membrane)
   Genes: G8BSY4_TETPH

741. MLCL (2-16:1, 3-16:1, 4-18:1):PC (1-18:1, 2-18:1) acyltransferase, mitochondrial membrane (r_2667), EC 2.3.1.23
   monolysocardiolipin (2-16:1, 3-16:1, 4-18:1) + phosphatidylcholine (1-18:1, 2-18:1) → cardiolipin (1-18:1, 2-16:1, 3-16:1, 4-18:1) + 1-acylglycerophosphocholine (18:1)  (mitochondrial membrane)
   Genes: G8BSY4_TETPH

742. MLCL (1-18:1, 2-16:1, 4-18:1):PC (1-16:0, 2-16:1) acyltransferase, mitochondrial membrane (reversible) (r_2772_REV), EC 2.3.1.23
   cardiolipin (1-18:1, 2-16:1, 3-16:1, 4-18:1) + 1-acylglycerophosphocholine (16:0) → monolysocardiolipin (1-18:1, 2-16:1, 4-18:1) + phosphatidylcholine (1-16:0, 2-16:1)  (mitochondrial membrane)
   Genes: G8BSY4_TETPH

743. MLCL (1-18:1, 2-16:1, 4-18:1):PC (1-16:1, 2-16:1) acyltransferase, mitochondrial membrane (r_2773), EC 2.3.1.23
   monolysocardiolipin (1-18:1, 2-16:1, 4-18:1) + phosphatidylcholine (1-16:1, 2-16:1) → cardiolipin (1-18:1, 2-16:1, 3-16:1, 4-18:1) + 1-acylglycerophosphocholine (16:1)  (mitochondrial membrane)
   Genes: G8BSY4_TETPH

744. MLCL (1-18:1, 2-16:1, 4-18:1):PC (1-16:1, 2-16:1) acyltransferase, mitochondrial membrane (reversible) (r_2773_REV), EC 2.3.1.23
   cardiolipin (1-18:1, 2-16:1, 3-16:1, 4-18:1) + 1-acylglycerophosphocholine (16:1) → monolysocardiolipin (1-18:1, 2-16:1, 4-18:1) + phosphatidylcholine (1-16:1, 2-16:1)  (mitochondrial membrane)
   Genes: G8BSY4_TETPH

745. MLCL (1-18:1, 2-16:1, 4-18:1):PC (1-18:0, 2-16:1) acyltransferase, mitochondrial membrane (r_2774), EC 2.3.1.23
   monolysocardiolipin (1-18:1, 2-16:1, 4-18:1) + phosphatidylcholine (1-18:0, 2-16:1) → cardiolipin (1-18:1, 2-16:1, 3-16:1, 4-18:1) + 1-acylglycerophosphocholine (18:0)  (mitochondrial membrane)
   Genes: G8BSY4_TETPH

746. MLCL (1-18:1, 2-16:1, 4-18:1):PC (1-18:0, 2-16:1) acyltransferase, mitochondrial membrane (reversible) (r_2774_REV), EC 2.3.1.23
   cardiolipin (1-18:1, 2-16:1, 3-16:1, 4-18:1) + 1-acylglycerophosphocholine (18:0) → monolysocardiolipin (1-18:1, 2-16:1, 4-18:1) + phosphatidylcholine (1-18:0, 2-16:1)  (mitochondrial membrane)
   Genes: G8BSY4_TETPH

747. MLCL (1-18:1, 2-16:1, 4-18:1):PC (1-18:1, 2-16:1) acyltransferase, mitochondrial membrane (r_2775), EC 2.3.1.23
   monolysocardiolipin (1-18:1, 2-16:1, 4-18:1) + phosphatidylcholine (1-18:1, 2-16:1) → cardiolipin (1-18:1, 2-16:1, 3-16:1, 4-18:1) + 1-acylglycerophosphocholine (18:1)  (mitochondrial membrane)
   Genes: G8BSY4_TETPH

748. MLCL (1-18:1, 2-16:1, 4-18:1):PC (1-18:1, 2-16:1) acyltransferase, mitochondrial membrane (reversible) (r_2775_REV), EC 2.3.1.23
   cardiolipin (1-18:1, 2-16:1, 3-16:1, 4-18:1) + 1-acylglycerophosphocholine (18:1) → monolysocardiolipin (1-18:1, 2-16:1, 4-18:1) + phosphatidylcholine (1-18:1, 2-16:1)  (mitochondrial membrane)
   Genes: G8BSY4_TETPH

749. MLCL (1-18:1, 2-16:1, 4-18:1):PC (1-16:0, 2-18:1) acyltransferase, mitochondrial membrane (r_2776), EC 2.3.1.23
   monolysocardiolipin (1-18:1, 2-16:1, 4-18:1) + phosphatidylcholine (1-16:0, 2-18:1) → 1-acylglycerophosphocholine (16:0) + cardiolipin (1-18:1, 2-16:1, 3-18:1, 4-18:1)  (mitochondrial membrane)
   Genes: G8BSY4_TETPH

750. MLCL (2-16:1, 3-16:0, 4-16:1):PC (1-16:0, 2-16:1) acyltransferase, mitochondrial membrane (reversible) (r_2620_REV), EC 2.3.1.23
   cardiolipin (1-16:1, 2-16:1, 3-16:0, 4-16:1) + 1-acylglycerophosphocholine (16:0) → monolysocardiolipin (2-16:1, 3-16:0, 4-16:1) + phosphatidylcholine (1-16:0, 2-16:1)  (mitochondrial membrane)
   Genes: G8BSY4_TETPH

751. MLCL (2-16:1, 3-16:0, 4-16:1):PC (1-16:1, 2-16:1) acyltransferase, mitochondrial membrane (r_2621), EC 2.3.1.23
   monolysocardiolipin (2-16:1, 3-16:0, 4-16:1) + phosphatidylcholine (1-16:1, 2-16:1) → cardiolipin (1-16:1, 2-16:1, 3-16:0, 4-16:1) + 1-acylglycerophosphocholine (16:1)  (mitochondrial membrane)
   Genes: G8BSY4_TETPH

752. MLCL (2-16:1, 3-16:0, 4-16:1):PC (1-16:1, 2-16:1) acyltransferase, mitochondrial membrane (reversible) (r_2621_REV), EC 2.3.1.23
   cardiolipin (1-16:1, 2-16:1, 3-16:0, 4-16:1) + 1-acylglycerophosphocholine (16:1) → monolysocardiolipin (2-16:1, 3-16:0, 4-16:1) + phosphatidylcholine (1-16:1, 2-16:1)  (mitochondrial membrane)
   Genes: G8BSY4_TETPH

753. MLCL (2-16:1, 3-16:0, 4-16:1):PC (1-18:0, 2-16:1) acyltransferase, mitochondrial membrane (r_2622), EC 2.3.1.23
   monolysocardiolipin (2-16:1, 3-16:0, 4-16:1) + phosphatidylcholine (1-18:0, 2-16:1) → cardiolipin (1-16:1, 2-16:1, 3-16:0, 4-16:1) + 1-acylglycerophosphocholine (18:0)  (mitochondrial membrane)
   Genes: G8BSY4_TETPH

754. MLCL (2-16:1, 3-16:0, 4-16:1):PC (1-18:0, 2-16:1) acyltransferase, mitochondrial membrane (reversible) (r_2622_REV), EC 2.3.1.23
   cardiolipin (1-16:1, 2-16:1, 3-16:0, 4-16:1) + 1-acylglycerophosphocholine (18:0) → monolysocardiolipin (2-16:1, 3-16:0, 4-16:1) + phosphatidylcholine (1-18:0, 2-16:1)  (mitochondrial membrane)
   Genes: G8BSY4_TETPH

755. MLCL (2-16:1, 3-16:0, 4-16:1):PC (1-18:1, 2-16:1) acyltransferase, mitochondrial membrane (r_2623), EC 2.3.1.23
   monolysocardiolipin (2-16:1, 3-16:0, 4-16:1) + phosphatidylcholine (1-18:1, 2-16:1) → cardiolipin (1-16:1, 2-16:1, 3-16:0, 4-16:1) + 1-acylglycerophosphocholine (18:1)  (mitochondrial membrane)
   Genes: G8BSY4_TETPH

756. MLCL (2-16:1, 3-16:0, 4-16:1):PC (1-18:1, 2-16:1) acyltransferase, mitochondrial membrane (reversible) (r_2623_REV), EC 2.3.1.23
   cardiolipin (1-16:1, 2-16:1, 3-16:0, 4-16:1) + 1-acylglycerophosphocholine (18:1) → monolysocardiolipin (2-16:1, 3-16:0, 4-16:1) + phosphatidylcholine (1-18:1, 2-16:1)  (mitochondrial membrane)
   Genes: G8BSY4_TETPH

757. MLCL (2-16:1, 3-16:0, 4-16:1):PC (1-16:0, 2-18:1) acyltransferase, mitochondrial membrane (r_2624), EC 2.3.1.23
   monolysocardiolipin (2-16:1, 3-16:0, 4-16:1) + phosphatidylcholine (1-16:0, 2-18:1) → cardiolipin (1-18:1, 2-16:1, 3-16:0, 4-16:1) + 1-acylglycerophosphocholine (16:0)  (mitochondrial membrane)
   Genes: G8BSY4_TETPH

758. MLCL (2-16:1, 3-16:0, 4-16:1):PC (1-16:0, 2-18:1) acyltransferase, mitochondrial membrane (reversible) (r_2624_REV), EC 2.3.1.23
   cardiolipin (1-18:1, 2-16:1, 3-16:0, 4-16:1) + 1-acylglycerophosphocholine (16:0) → monolysocardiolipin (2-16:1, 3-16:0, 4-16:1) + phosphatidylcholine (1-16:0, 2-18:1)  (mitochondrial membrane)
   Genes: G8BSY4_TETPH

759. MLCL (2-16:1, 3-16:0, 4-16:1):PC (1-16:1, 2-18:1) acyltransferase, mitochondrial membrane (r_2625), EC 2.3.1.23
   monolysocardiolipin (2-16:1, 3-16:0, 4-16:1) + phosphatidylcholine (1-16:1, 2-18:1) → cardiolipin (1-18:1, 2-16:1, 3-16:0, 4-16:1) + 1-acylglycerophosphocholine (16:1)  (mitochondrial membrane)
   Genes: G8BSY4_TETPH

760. MLCL (2-16:1, 3-16:0, 4-16:1):PC (1-16:1, 2-18:1) acyltransferase, mitochondrial membrane (reversible) (r_2625_REV), EC 2.3.1.23
   cardiolipin (1-18:1, 2-16:1, 3-16:0, 4-16:1) + 1-acylglycerophosphocholine (16:1) → monolysocardiolipin (2-16:1, 3-16:0, 4-16:1) + phosphatidylcholine (1-16:1, 2-18:1)  (mitochondrial membrane)
   Genes: G8BSY4_TETPH

761. MLCL (2-16:1, 3-16:0, 4-16:1):PC (1-18:0, 2-18:1) acyltransferase, mitochondrial membrane (r_2626), EC 2.3.1.23
   monolysocardiolipin (2-16:1, 3-16:0, 4-16:1) + phosphatidylcholine (1-18:0, 2-18:1) → cardiolipin (1-18:1, 2-16:1, 3-16:0, 4-16:1) + 1-acylglycerophosphocholine (18:0)  (mitochondrial membrane)
   Genes: G8BSY4_TETPH

762. MLCL (2-16:1, 3-16:0, 4-16:1):PC (1-18:0, 2-18:1) acyltransferase, mitochondrial membrane (reversible) (r_2626_REV), EC 2.3.1.23
   cardiolipin (1-18:1, 2-16:1, 3-16:0, 4-16:1) + 1-acylglycerophosphocholine (18:0) → monolysocardiolipin (2-16:1, 3-16:0, 4-16:1) + phosphatidylcholine (1-18:0, 2-18:1)  (mitochondrial membrane)
   Genes: G8BSY4_TETPH

763. MLCL (2-16:1, 3-16:0, 4-18:1):PC (1-18:0, 2-18:1) acyltransferase, mitochondrial membrane (r_2658), EC 2.3.1.23
   monolysocardiolipin (2-16:1, 3-16:0, 4-18:1) + phosphatidylcholine (1-18:0, 2-18:1) → cardiolipin (1-18:1, 2-16:1, 3-16:0, 4-18:1) + 1-acylglycerophosphocholine (18:0)  (mitochondrial membrane)
   Genes: G8BSY4_TETPH

764. MLCL (2-16:1, 3-16:0, 4-18:1):PC (1-16:0, 2-18:1) acyltransferase, mitochondrial membrane (reversible) (r_2656_REV), EC 2.3.1.23
   cardiolipin (1-18:1, 2-16:1, 3-16:0, 4-18:1) + 1-acylglycerophosphocholine (16:0) → monolysocardiolipin (2-16:1, 3-16:0, 4-18:1) + phosphatidylcholine (1-16:0, 2-18:1)  (mitochondrial membrane)
   Genes: G8BSY4_TETPH

765. MLCL (2-16:1, 3-16:0, 4-18:1):PC (1-16:0, 2-16:1) acyltransferase, mitochondrial membrane (r_2652), EC 2.3.1.23
   monolysocardiolipin (2-16:1, 3-16:0, 4-18:1) + phosphatidylcholine (1-16:0, 2-16:1) → cardiolipin (1-16:1, 2-16:1, 3-16:0, 4-18:1) + 1-acylglycerophosphocholine (16:0)  (mitochondrial membrane)
   Genes: G8BSY4_TETPH

766. CL (1-16:1, 2-16:1, 3-16:0, 4-18:1) phospholipase (3-position), mitochondrial membrane (r_2607), EC 3.5.1.-
   H2O + cardiolipin (1-16:1, 2-16:1, 3-16:0, 4-18:1) → H+ + palmitate + monolysocardiolipin (1-16:1, 2-16:1, 4-18:1)  (mitochondrial membrane)
   Genes: G8C1S1_TETPH

767. MLCL (1-16:1, 2-16:1, 4-18:1):PC (1-16:0, 2-16:1) acyltransferase, mitochondrial membrane (r_2740), EC 2.3.1.23
   monolysocardiolipin (1-16:1, 2-16:1, 4-18:1) + phosphatidylcholine (1-16:0, 2-16:1) → cardiolipin (1-16:1, 2-16:1, 3-16:1, 4-18:1) + 1-acylglycerophosphocholine (16:0)  (mitochondrial membrane)
   Genes: G8BSY4_TETPH

768. MLCL (1-16:1, 2-16:1, 4-18:1):PC (1-16:0, 2-16:1) acyltransferase, mitochondrial membrane (reversible) (r_2740_REV), EC 2.3.1.23
   cardiolipin (1-16:1, 2-16:1, 3-16:1, 4-18:1) + 1-acylglycerophosphocholine (16:0) → monolysocardiolipin (1-16:1, 2-16:1, 4-18:1) + phosphatidylcholine (1-16:0, 2-16:1)  (mitochondrial membrane)
   Genes: G8BSY4_TETPH

769. MLCL (1-16:1, 2-16:1, 4-18:1):PC (1-16:1, 2-16:1) acyltransferase, mitochondrial membrane (r_2741), EC 2.3.1.23
   monolysocardiolipin (1-16:1, 2-16:1, 4-18:1) + phosphatidylcholine (1-16:1, 2-16:1) → cardiolipin (1-16:1, 2-16:1, 3-16:1, 4-18:1) + 1-acylglycerophosphocholine (16:1)  (mitochondrial membrane)
   Genes: G8BSY4_TETPH

770. MLCL (1-16:1, 2-16:1, 4-18:1):PC (1-16:1, 2-16:1) acyltransferase, mitochondrial membrane (reversible) (r_2741_REV), EC 2.3.1.23
   cardiolipin (1-16:1, 2-16:1, 3-16:1, 4-18:1) + 1-acylglycerophosphocholine (16:1) → monolysocardiolipin (1-16:1, 2-16:1, 4-18:1) + phosphatidylcholine (1-16:1, 2-16:1)  (mitochondrial membrane)
   Genes: G8BSY4_TETPH

771. MLCL (1-16:1, 2-16:1, 4-18:1):PC (1-18:0, 2-16:1) acyltransferase, mitochondrial membrane (r_2742), EC 2.3.1.23
   monolysocardiolipin (1-16:1, 2-16:1, 4-18:1) + phosphatidylcholine (1-18:0, 2-16:1) → cardiolipin (1-16:1, 2-16:1, 3-16:1, 4-18:1) + 1-acylglycerophosphocholine (18:0)  (mitochondrial membrane)
   Genes: G8BSY4_TETPH

772. MLCL (1-16:1, 2-16:1, 4-18:1):PC (1-18:0, 2-16:1) acyltransferase, mitochondrial membrane (reversible) (r_2742_REV), EC 2.3.1.23
   cardiolipin (1-16:1, 2-16:1, 3-16:1, 4-18:1) + 1-acylglycerophosphocholine (18:0) → monolysocardiolipin (1-16:1, 2-16:1, 4-18:1) + phosphatidylcholine (1-18:0, 2-16:1)  (mitochondrial membrane)
   Genes: G8BSY4_TETPH

773. MLCL (1-16:1, 2-16:1, 4-18:1):PC (1-18:1, 2-16:1) acyltransferase, mitochondrial membrane (r_2743), EC 2.3.1.23
   monolysocardiolipin (1-16:1, 2-16:1, 4-18:1) + phosphatidylcholine (1-18:1, 2-16:1) → cardiolipin (1-16:1, 2-16:1, 3-16:1, 4-18:1) + 1-acylglycerophosphocholine (18:1)  (mitochondrial membrane)
   Genes: G8BSY4_TETPH

774. MLCL (1-16:1, 2-16:1, 4-18:1):PC (1-18:1, 2-16:1) acyltransferase, mitochondrial membrane (reversible) (r_2743_REV), EC 2.3.1.23
   cardiolipin (1-16:1, 2-16:1, 3-16:1, 4-18:1) + 1-acylglycerophosphocholine (18:1) → monolysocardiolipin (1-16:1, 2-16:1, 4-18:1) + phosphatidylcholine (1-18:1, 2-16:1)  (mitochondrial membrane)
   Genes: G8BSY4_TETPH

775. MLCL (1-16:1, 2-16:1, 4-18:1):PC (1-16:0, 2-18:1) acyltransferase, mitochondrial membrane (r_2744), EC 2.3.1.23
   monolysocardiolipin (1-16:1, 2-16:1, 4-18:1) + phosphatidylcholine (1-16:0, 2-18:1) → 1-acylglycerophosphocholine (16:0) + cardiolipin (1-16:1, 2-16:1, 3-18:1, 4-18:1)  (mitochondrial membrane)
   Genes: G8BSY4_TETPH

776. MLCL (2-16:1, 3-16:0, 4-18:1):PC (1-16:0, 2-16:1) acyltransferase, mitochondrial membrane (reversible) (r_2652_REV), EC 2.3.1.23
   cardiolipin (1-16:1, 2-16:1, 3-16:0, 4-18:1) + 1-acylglycerophosphocholine (16:0) → monolysocardiolipin (2-16:1, 3-16:0, 4-18:1) + phosphatidylcholine (1-16:0, 2-16:1)  (mitochondrial membrane)
   Genes: G8BSY4_TETPH

777. MLCL (2-16:1, 3-16:0, 4-18:1):PC (1-16:1, 2-16:1) acyltransferase, mitochondrial membrane (r_2653), EC 2.3.1.23
   monolysocardiolipin (2-16:1, 3-16:0, 4-18:1) + phosphatidylcholine (1-16:1, 2-16:1) → cardiolipin (1-16:1, 2-16:1, 3-16:0, 4-18:1) + 1-acylglycerophosphocholine (16:1)  (mitochondrial membrane)
   Genes: G8BSY4_TETPH

778. MLCL (2-16:1, 3-16:0, 4-18:1):PC (1-16:1, 2-16:1) acyltransferase, mitochondrial membrane (reversible) (r_2653_REV), EC 2.3.1.23
   cardiolipin (1-16:1, 2-16:1, 3-16:0, 4-18:1) + 1-acylglycerophosphocholine (16:1) → monolysocardiolipin (2-16:1, 3-16:0, 4-18:1) + phosphatidylcholine (1-16:1, 2-16:1)  (mitochondrial membrane)
   Genes: G8BSY4_TETPH

779. MLCL (2-16:1, 3-16:0, 4-18:1):PC (1-18:0, 2-16:1) acyltransferase, mitochondrial membrane (r_2654), EC 2.3.1.23
   monolysocardiolipin (2-16:1, 3-16:0, 4-18:1) + phosphatidylcholine (1-18:0, 2-16:1) → cardiolipin (1-16:1, 2-16:1, 3-16:0, 4-18:1) + 1-acylglycerophosphocholine (18:0)  (mitochondrial membrane)
   Genes: G8BSY4_TETPH

780. MLCL (2-16:1, 3-16:0, 4-18:1):PC (1-18:0, 2-16:1) acyltransferase, mitochondrial membrane (reversible) (r_2654_REV), EC 2.3.1.23
   cardiolipin (1-16:1, 2-16:1, 3-16:0, 4-18:1) + 1-acylglycerophosphocholine (18:0) → monolysocardiolipin (2-16:1, 3-16:0, 4-18:1) + phosphatidylcholine (1-18:0, 2-16:1)  (mitochondrial membrane)
   Genes: G8BSY4_TETPH

781. MLCL (2-16:1, 3-16:0, 4-18:1):PC (1-18:1, 2-16:1) acyltransferase, mitochondrial membrane (r_2655), EC 2.3.1.23
   monolysocardiolipin (2-16:1, 3-16:0, 4-18:1) + phosphatidylcholine (1-18:1, 2-16:1) → cardiolipin (1-16:1, 2-16:1, 3-16:0, 4-18:1) + 1-acylglycerophosphocholine (18:1)  (mitochondrial membrane)
   Genes: G8BSY4_TETPH

782. MLCL (2-16:1, 3-16:0, 4-18:1):PC (1-18:1, 2-16:1) acyltransferase, mitochondrial membrane (reversible) (r_2655_REV), EC 2.3.1.23
   cardiolipin (1-16:1, 2-16:1, 3-16:0, 4-18:1) + 1-acylglycerophosphocholine (18:1) → monolysocardiolipin (2-16:1, 3-16:0, 4-18:1) + phosphatidylcholine (1-18:1, 2-16:1)  (mitochondrial membrane)
   Genes: G8BSY4_TETPH

783. MLCL (2-16:1, 3-16:0, 4-18:1):PC (1-16:0, 2-18:1) acyltransferase, mitochondrial membrane (r_2656), EC 2.3.1.23
   monolysocardiolipin (2-16:1, 3-16:0, 4-18:1) + phosphatidylcholine (1-16:0, 2-18:1) → cardiolipin (1-18:1, 2-16:1, 3-16:0, 4-18:1) + 1-acylglycerophosphocholine (16:0)  (mitochondrial membrane)
   Genes: G8BSY4_TETPH

784. MLCL (2-16:1, 3-16:0, 4-18:1):PC (1-16:1, 2-18:1) acyltransferase, mitochondrial membrane (reversible) (r_2657_REV), EC 2.3.1.23
   cardiolipin (1-18:1, 2-16:1, 3-16:0, 4-18:1) + 1-acylglycerophosphocholine (16:1) → monolysocardiolipin (2-16:1, 3-16:0, 4-18:1) + phosphatidylcholine (1-16:1, 2-18:1)  (mitochondrial membrane)
   Genes: G8BSY4_TETPH

785. MLCL (2-16:1, 3-16:0, 4-18:1):PC (1-16:1, 2-18:1) acyltransferase, mitochondrial membrane (r_2657), EC 2.3.1.23
   monolysocardiolipin (2-16:1, 3-16:0, 4-18:1) + phosphatidylcholine (1-16:1, 2-18:1) → cardiolipin (1-18:1, 2-16:1, 3-16:0, 4-18:1) + 1-acylglycerophosphocholine (16:1)  (mitochondrial membrane)
   Genes: G8BSY4_TETPH

786. MLCL (2-16:1, 3-16:0, 4-18:1):PC (1-18:0, 2-18:1) acyltransferase, mitochondrial membrane (reversible) (r_2658_REV), EC 2.3.1.23
   cardiolipin (1-18:1, 2-16:1, 3-16:0, 4-18:1) + 1-acylglycerophosphocholine (18:0) → monolysocardiolipin (2-16:1, 3-16:0, 4-18:1) + phosphatidylcholine (1-18:0, 2-18:1)  (mitochondrial membrane)
   Genes: G8BSY4_TETPH